Coenzyme A biosynthesis in Desulfobacter postgatei 2ac9

Class: Cofactor biosynthesis. Proteins placed by automatic annotation (unreviewed entries).

Sub-pathway: CoA from (R)-pantothenate
Step 1 of 5: pantothenate kinase (EC 2.7.1.33). Genes: coaX (DespoDRAFT_00326, I5AYP3)
  (R)-pantothenate + ATP = (R)-4'-phosphopantothenate + ADP + H(+) [RHEA:16373]
Step 3 of 5: phosphopantothenoylcysteine decarboxylase (EC 4.1.1.36); phosphopantothenate--cysteine ligase (CTP) (EC 6.3.2.5). Genes: coaBC (DespoDRAFT_01137, I5B0U2)
  N-[(R)-4-phosphopantothenoyl]-L-cysteine + H(+) = (R)-4'-phosphopantetheine + CO2 [RHEA:16793]
  (R)-4'-phosphopantothenate + L-cysteine + CTP = N-[(R)-4-phosphopantothenoyl]-L-cysteine + CMP + diphosphate + H(+) [RHEA:19397]
Step 4 of 5: pantetheine-phosphate adenylyltransferase (EC 2.7.7.3). Genes: coaD (DespoDRAFT_02630, I5B4R1)
  (R)-4'-phosphopantetheine + ATP + H(+) = 3'-dephospho-CoA + diphosphate [RHEA:19801]
Step 5 of 5: dephospho-CoA kinase (EC 2.7.1.24). Genes: coaE (DespoDRAFT_02763, I5B524)
  3'-dephospho-CoA + ATP = ADP + CoA + H(+) [RHEA:18245]
